Pectin degradation in Flavimobilis soli

Class: Glycan metabolism. Proteins placed by automatic annotation (unreviewed entries).

Sub-pathway: 2-dehydro-3-deoxy-D-gluconate from pectin
Step 4 of 5: 5-dehydro-4-deoxy-D-glucuronate isomerase (EC 5.3.1.17). Genes: kduI (ATL41_1306, A0A2A9EBY7)
  5-dehydro-4-deoxy-D-glucuronate = 3-deoxy-D-glycero-2,5-hexodiulosonate [RHEA:23896]
